One subsystem of EMBL GEMs Halomonas daqiaonensis CGMCC 1 9150, a genome-scale metabolic model of Halomonas daqiaonensis CGMCC 1 9150: 3 reactions and 2 genes.
The model file names no subsystems; reactions are grouped by the subsystem or pathway that their identifiers have in BiGG, VMH, KEGG or MetaCyc, so a group may be only a fragment of its pathway.

1. HSDx, EC 1.1.1.3
   L-Homoserine + NAD+ ⇌ L-Aspartate 4-semialdehyde + H+ + NADH  (cytosol)
   Genes: WP_089712958.1

2. L-allo-Threonine Aldolase, EC 4.1.2.5
   L-Allo-threonine → Acetaldehyde + Glycine  (cytosol)
   Genes: WP_089711964.1

3. Threonine aldolase, EC 4.1.2.5
   L-Threonine → Acetaldehyde + Glycine  (cytosol)
   Genes: WP_089711964.1

Genes: WP_089712958.1, WP_089711964.1

Subsystem: Glycine, serine, alanine, and threonine metabolism